A KEGG organism pathway
Organism: Yinghuangia sp. ASG 101 (Prokaryotes > Bacteria > Actinomycetota > Yinghuangia)
Derived from the reference map by orthology, which does not show that the pathway is active here.

[Reactions]
  L-Tyrosine <=> 3-(4-Hydroxyphenyl)pyruvate. L-Tyrosine + 2-Oxoglutarate <=> 3-(4-Hydroxyphenyl)pyruvate + L-Glutamate (R00734, EC 2.6.1.1, 2.6.1.9). Catalysed by aspartate aminotransferase: LO772_14220, LO772_29120; histidinol-phosphate aminotransferase: hisC (LO772_17375), LO772_24805, cobC (LO772_28535).
  Prephenate => 3-(4-Hydroxyphenyl)pyruvate. Prephenate + NAD+ <=> 3-(4-Hydroxyphenyl)pyruvate + CO2 + NADH + H+ (R01728, EC 1.3.1.12). Catalysed by prephenate dehydrogenase: LO772_01455, LO772_25820.

The pathway described above: Novobiocin biosynthesis - Yinghuangia sp. ASG 101
KEGG pathway yia00401
Class: Metabolism > Biosynthesis of other secondary metabolites
